MapMan bin: Cellular respiration > pyruvate oxidation
Species: Oryza sativa Kitaake
Database: MapMan bin assignment (PLAZA 5.0)
Identifier: 2.2
Parent bin: Cellular respiration
Child terms with annotated genes: Cellular respiration > pyruvate oxidation > mitochondrial pyruvate dehydrogenase complex (12)

Cellular respiration > pyruvate oxidation > mitochondrial pyruvate dehydrogenase complex (12):
OsKitaake01g153600 OsKitaake02g004500 OsKitaake02g327700 OsKitaake03g191900 OsKitaake05g045400 OsKitaake06g002900 OsKitaake06g099100 OsKitaake06g165700 OsKitaake07g112300 OsKitaake07g244300 OsKitaake08g231700 OsKitaake09g159300
